UMP biosynthesis via de novo pathway in Histidinibacterium lentulum

Class: Pyrimidine metabolism. Proteins placed by automatic annotation (unreviewed entries).

Sub-pathway: (S)-dihydroorotate from bicarbonate
Step 1 of 3: carbamoyl-phosphate synthase (glutamine-hydrolyzing) (EC 6.3.5.5); glutaminase (EC 3.5.1.2). Genes: carA (EAT49_17195, A0A3N2QS64)
  hydrogencarbonate + L-glutamine + 2 ATP + H2O = carbamoyl phosphate + L-glutamate + 2 ADP + phosphate + 2 H(+) [RHEA:18633]
  L-glutamine + H2O = L-glutamate + NH4(+) [RHEA:15889]
Step 1 of 3: carbamoyl-phosphate synthase (glutamine-hydrolyzing) (EC 6.3.5.5); carbamoyl-phosphate synthase (ammonia) (EC 6.3.4.16). Genes: carB (EAT49_15380, A0A3N2QV25)
  hydrogencarbonate + L-glutamine + 2 ATP + H2O = carbamoyl phosphate + L-glutamate + 2 ADP + phosphate + 2 H(+) [RHEA:18633]
  hydrogencarbonate + NH4(+) + 2 ATP = carbamoyl phosphate + 2 ADP + phosphate + 2 H(+) [RHEA:18029]
Step 2 of 3: aspartate carbamoyltransferase (EC 2.1.3.2). Genes: pyrB (EAT49_09555, A0A3N2R594)
  carbamoyl phosphate + L-aspartate = N-carbamoyl-L-aspartate + phosphate + H(+) [RHEA:20013]
Step 3 of 3: dihydroorotase (EC 3.5.2.3). Genes: pyrC (EAT49_16745, A0A3N2QU59)
  (S)-dihydroorotate + H2O = N-carbamoyl-L-aspartate + H(+) [RHEA:24296]

Sub-pathway: orotate from (S)-dihydroorotate (quinone route)
Step 1 of 1: dihydroorotate dehydrogenase (quinone) (EC 1.3.5.2). Genes: EAT49_14790 (A0A3N2QWB3)
  (S)-dihydroorotate + a quinone = orotate + a quinol [RHEA:30187]

Sub-pathway: UMP from orotate
Step 1 of 2: orotate phosphoribosyltransferase (EC 2.4.2.10). Genes: pyrE (EAT49_16750, A0A3N2QTN6)
  orotidine 5'-phosphate + diphosphate = orotate + 5-phospho-alpha-D-ribose 1-diphosphate [RHEA:10380]
Step 2 of 2: orotidine-5'-phosphate decarboxylase (EC 4.1.1.23). Genes: pyrF (EAT49_11050, A0A3N2R0Q4)
  orotidine 5'-phosphate + H(+) = UMP + CO2 [RHEA:11596]
